Organism: Saccharum spontaneum
Source: MapMan bin assignment (PLAZA 5.0)

Genes assigned to this bin (21):
Sspon.07G0020600-4D, Sspon.07G0027630-1B, Sspon.07G0027630-2D, Sspon.03G0038400-1C, Sspon.01G0044460-1B, Sspon.07G0020600-3C, Sspon.01G0044460-3D, Sspon.01G0044460-2C, Sspon.07G0020600-2B, Sspon.01G0044460-1P, Sspon.04G0007220-1A, Sspon.04G0007220-2B, Sspon.07G0020600-1A, Sspon.06G0030430-1C, Sspon.03G0038400-1P, Sspon.04G0007220-4D, Sspon.04G0007220-3C, Sspon.01G0028440-1P, Sspon.01G0028440-3D, Sspon.01G0028440-1A, Sspon.01G0028440-2B

MapMan bin: Lipid metabolism > fatty acid biosynthesis > fatty acid desaturation > electron supply > cytochrome electron shuttle hemoprotein (Cyt-b5)
Identifier: 5.1.7.1.2
Parent bin: Lipid metabolism > fatty acid biosynthesis > fatty acid desaturation > electron supply
